L-serine biosynthesis in Pelecanoides urinatrix

Class: Amino-acid biosynthesis. Proteins placed by automatic annotation (unreviewed entries).

Sub-pathway: L-serine from 3-phospho-D-glycerate
Step 2 of 3: phosphoserine transaminase (EC 2.6.1.52). Genes: Psat1 (PELURI_R01134, A0A7L3BFX4)
  O-phospho-L-serine + 2-oxoglutarate = 3-phosphooxypyruvate + L-glutamate [RHEA:14329]
